Steroid biosynthesis in Alectura lathami

Class: Lipid metabolism. Proteins placed by automatic annotation (unreviewed entries).

Other members. Genes: Cyp17a1 (ALELAT_R01714, A0A7L0W532)
